Organism: Paenibacillus albiflavus. Proteins placed by automatic annotation (unreviewed entries).

Sub-pathway: L-tryptophan from chorismate
Step 1 of 5: anthranilate synthase (EC 4.1.3.27). Genes: trpE (E0485_02740, A0A4R4ERY2)
  chorismate + L-glutamine = anthranilate + pyruvate + L-glutamate + H(+) [RHEA:21732]
Step 2 of 5: anthranilate phosphoribosyltransferase (EC 2.4.2.18). Genes: trpD (E0485_02735, A0A4R4EM04)
  N-(5-phospho-beta-D-ribosyl)anthranilate + diphosphate = 5-phospho-alpha-D-ribose 1-diphosphate + anthranilate [RHEA:11768]
Step 3 of 5: phosphoribosylanthranilate isomerase (EC 5.3.1.24). Genes: trpF (E0485_02725, A0A4R4ELQ3)
  N-(5-phospho-beta-D-ribosyl)anthranilate = 1-(2-carboxyphenylamino)-1-deoxy-D-ribulose 5-phosphate [RHEA:21540]
Step 4 of 5: indole-3-glycerol-phosphate synthase (EC 4.1.1.48). Genes: trpC (E0485_02730, A0A4R4EMW3)
  1-(2-carboxyphenylamino)-1-deoxy-D-ribulose 5-phosphate + H(+) = (1S,2R)-1-C-(indol-3-yl)glycerol 3-phosphate + CO2 + H2O [RHEA:23476]
Step 5 of 5: tryptophan synthase (EC 4.2.1.20). Genes: trpB (E0485_07200, A0A4R4EHN1), trpA (E0485_02715, A0A4R4ELQ9), trpB (E0485_02720, A0A4R4ERM3)
  (1S,2R)-1-C-(indol-3-yl)glycerol 3-phosphate + L-serine = D-glyceraldehyde 3-phosphate + L-tryptophan + H2O [RHEA:10532]

Pathway: L-tryptophan biosynthesis (amino-acid biosynthesis) in Paenibacillus albiflavus.
